AGORA2 Peptoniphilus obesi ph1: Glutathione metabolism
Organism: Peptoniphilus obesi ph1
5 reactions and 6 genes.
Reactions are grouped by the subsystem they have in other AGORA2 strains.

reaction | equation | compartment | EC | gene rule | PMID
(5-Glutamyl)-peptide:amino-acid 5-glutamyltransferase | L-3-Cyanoalanine + L-glutamate + H+ <=> gamma-Glutamyl-beta-cyanoalanine + H2O | cytoplasm | 2.3.2.2 | HGPB_RS02685 | -
(5-Glutamyl)-peptide:amino-acid 5-glutamyltransferase | L-3-Cyanoalanine + L-glutamate + 2 H+ => gamma-Glutamyl-3-aminopropiononitrile + CO2 + H2O | cytoplasm | 2.3.2.2 | HGPB_RS02685 | -
Alanyl Aminopeptidase (Cys-Gly) | L-cysteinylglycine + H2O => L-cysteine + Glycine | cytoplasm | 3.4.11.1, 3.4.11.2, 3.4.11.23, 3.4.13.-, 3.4.13.18 | HGPB_RS01295 or HGPB_RS04265 or HGPB_RS02420 or HGPB_RS02830 | -
Gamma-Glutamylcysteine Synthetase | ATP + L-cysteine + L-glutamate => ADP + gamma-L-Glutamyl-L-cysteine + H+ + phosphate | cytoplasm | 6.3.2.2 | HGPB_RS00570 | -
Gamma-glutamyltransferase | L-cysteinylglycine + L-glutamate => Reduced glutathione + H2O | cytoplasm | 2.3.2.2 | HGPB_RS02685 | -

Genes: HGPB_RS02685, HGPB_RS01295, HGPB_RS04265, HGPB_RS02420, HGPB_RS02830, HGPB_RS00570